# Folate biosynthesis - Rhizobium sp. Kim5
KEGG pathway rhk00790
Organism: Rhizobium sp. Kim5 (Prokaryotes > Bacteria > Alphaproteobacteria > Rhizobium)
Projected from a reference pathway through KEGG orthologs, so not all of it need apply to this organism.
Class: Metabolism > Metabolism of cofactors and vitamins

PreQ1 biosynthesis, GTP => 7-Aminomethyl-7-deazaguanine (module M00988, complete in this genome)
1) GTP => Formamidopyrimidine nucleoside triphosphate. GTP + H2O <=> Formamidopyrimidine nucleoside triphosphate (R00428, EC 3.5.4.16). Catalysed by GTP cyclohydrolase IA: folE (Kim5_CH02315).
2) Formamidopyrimidine nucleoside triphosphate => 2,5-Diaminopyrimidine nucleoside triphosphate. Formamidopyrimidine nucleoside triphosphate + H2O <=> 2,5-Diaminopyrimidine nucleoside triphosphate + Formate (R05046, EC 3.5.4.16). Catalysed by GTP cyclohydrolase IA: folE.
3) 2,5-Diaminopyrimidine nucleoside triphosphate <=> 2,5-Diamino-6-(5'-triphosphoryl-3',4'-trihydroxy-2'-oxopentyl)-amino-4-oxopyrimidine (R05048, EC 3.5.4.16). Catalysed by GTP cyclohydrolase IA: folE.
4) 2,5-Diamino-6-(5'-triphosphoryl-3',4'-trihydroxy-2'-oxopentyl)-amino-4-oxopyrimidine => 7,8-Dihydroneopterin 3'-triphosphate. 7,8-Dihydroneopterin 3'-triphosphate + H2O <=> 2,5-Diamino-6-(5'-triphosphoryl-3',4'-trihydroxy-2'-oxopentyl)-amino-4-oxopyrimidine (R04639, EC 3.5.4.16). Catalysed by GTP cyclohydrolase IA: folE.
5) 7,8-Dihydroneopterin 3'-triphosphate => 6-Carboxy-5,6,7,8-tetrahydropterin. 7,8-Dihydroneopterin 3'-triphosphate + H2O <=> 6-Carboxy-5,6,7,8-tetrahydropterin + Acetaldehyde + Triphosphate (R09959, EC 4.1.2.50). Catalysed by 6-pyruvoyltetrahydropterin/6-carboxytetrahydropterin synthase: queD (Kim5_CH04074).
6) 6-Carboxy-5,6,7,8-tetrahydropterin => 7-Carboxy-7-carbaguanine. 6-Carboxy-5,6,7,8-tetrahydropterin <=> 7-Carboxy-7-carbaguanine + Ammonia (R10002, EC 4.3.99.3). Catalysed by 7-carboxy-7-deazaguanine synthase: queE (Kim5_CH04075).
7) 7-Carboxy-7-carbaguanine => 7-Cyano-7-carbaguanine. 2 ATP + Ammonia + 7-Carboxy-7-carbaguanine <=> 2 AMP + 2 Diphosphate + 7-Cyano-7-carbaguanine (R09978, EC 6.3.4.20). Catalysed by 7-cyano-7-deazaguanine synthase: queC (Kim5_CH04073).
8) 7-Cyano-7-carbaguanine => 7-Aminomethyl-7-carbaguanine. 7-Aminomethyl-7-carbaguanine + 2 NADP+ <=> 7-Cyano-7-carbaguanine + 2 NADPH + 2 H+ (R07605, EC 1.7.1.13). Catalysed by 7-cyano-7-deazaguanine reductase: queF (Kim5_CH03334).

Molybdenum cofactor biosynthesis, GTP => molybdenum cofactor (module M00880, complete in this genome)
1) GTP => (8S)-3',8-Cyclo-7,8-dihydroguanosine 5'-triphosphate. GTP + S-Adenosyl-L-methionine + Reduced acceptor <=> (8S)-3',8-Cyclo-7,8-dihydroguanosine 5'-triphosphate + 5'-Deoxyadenosine + L-Methionine + Acceptor (R09394, EC 4.1.99.22). Catalysed by GTP 3',8-cyclase: moaA (Kim5_CH02517).
2) (8S)-3',8-Cyclo-7,8-dihydroguanosine 5'-triphosphate => Precursor Z. (8S)-3',8-Cyclo-7,8-dihydroguanosine 5'-triphosphate + H2O <=> Precursor Z + Diphosphate (R11372, EC 4.6.1.17). Catalysed by cyclic pyranopterin monophosphate synthase: moaC (Kim5_CH02289).
3) Precursor Z => Molybdopterin. Precursor Z + 2 Thiocarboxy-[sulfur-carrier protein] <=> Molybdopterin + 2 Sulfur-carrier protein (R09395, EC 2.8.1.12). Catalysed by molybdopterin synthase catalytic subunit: moaE (Kim5_CH01603).
4) Molybdopterin => Adenylated molybdopterin. ATP + Molybdopterin <=> Diphosphate + Adenylated molybdopterin (R09726, EC 2.7.7.75). Catalysed by molybdopterin adenylyltransferase: moaB (Kim5_CH00991).
5) Adenylated molybdopterin => Molybdoenzyme molybdenum cofactor. Adenylated molybdopterin + Molybdate <=> Molybdoenzyme molybdenum cofactor + AMP + H2O (R09735, EC 2.10.1.1). Catalysed by molybdopterin molybdotransferase: moeA (Kim5_CH02290).

Tetrahydrofolate biosynthesis, GTP => THF (module M00126, partly present)
1) GTP => Formamidopyrimidine nucleoside triphosphate. Reaction R00428 (folE), as in step 1 of module M00988.
2) Formamidopyrimidine nucleoside triphosphate => 2,5-Diaminopyrimidine nucleoside triphosphate. Reaction R05046 (folE), as in step 2 of module M00988.
3) 2,5-Diaminopyrimidine nucleoside triphosphate => 2,5-Diamino-6-(5'-triphosphoryl-3',4'-trihydroxy-2'-oxopentyl)-amino-4-oxopyrimidine. Reaction R05048 (folE), as in step 3 of module M00988.
4) 2,5-Diamino-6-(5'-triphosphoryl-3',4'-trihydroxy-2'-oxopentyl)-amino-4-oxopyrimidine => 7,8-Dihydroneopterin 3'-triphosphate. Reaction R04639 (folE), as in step 4 of module M00988.
5) 7,8-Dihydroneopterin 3'-triphosphate => Dihydroneopterin phosphate. Reaction R04638. No gene is listed for this step.
6) Dihydroneopterin phosphate => 7,8-Dihydroneopterin. Reaction R04621. No gene is listed for this step.
7) 7,8-Dihydroneopterin => 6-(Hydroxymethyl)-7,8-dihydropterin. 7,8-Dihydroneopterin <=> Glycolaldehyde + 6-(Hydroxymethyl)-7,8-dihydropterin (R03504, EC 4.1.2.25). Catalysed by 7,8-dihydroneopterin aldolase/epimerase/oxygenase: folB (Kim5_CH02460).
8) 6-(Hydroxymethyl)-7,8-dihydropterin => 6-Hydroxymethyl-7,8-dihydropterin diphosphate. ATP + 6-(Hydroxymethyl)-7,8-dihydropterin <=> AMP + 6-Hydroxymethyl-7,8-dihydropterin diphosphate (R03503, EC 2.7.6.3). Catalysed by 2-amino-4-hydroxy-6-hydroxymethyldihydropteridine diphosphokinase: folK (Kim5_CH02459).
9) From the product of step 7: 6-(Hydroxymethyl)-7,8-dihydropterin => Dihydropteroate. 6-(Hydroxymethyl)-7,8-dihydropterin + 4-Aminobenzoate <=> Dihydropteroate + H2O (R03066, EC 2.5.1.15). Catalysed by dihydropteroate synthase: folP (Kim5_CH02461).
10) From the product of step 8: 6-Hydroxymethyl-7,8-dihydropterin diphosphate => Dihydropteroate. 6-Hydroxymethyl-7,8-dihydropterin diphosphate + 4-Aminobenzoate <=> Diphosphate + Dihydropteroate (R03067, EC 2.5.1.15). Catalysed by dihydropteroate synthase: folP.
11) Dihydropteroate => Dihydrofolate. ATP + Dihydropteroate + L-Glutamate <=> ADP + Orthophosphate + Dihydrofolate (R02237, EC 6.3.2.12, 6.3.2.17). Catalysed by dihydrofolate synthase / folylpolyglutamate synthase: folC (Kim5_CH00024).
12) Dihydrofolate <=> Tetrahydrofolate. Tetrahydrofolate + NAD+ <=> Dihydrofolate + NADH + H+ (R00936, EC 1.5.1.3). Catalysed by dihydrofolate reductase: folA (Kim5_CH03005). Alternatively: Tetrahydrofolate + NADP+ <=> Dihydrofolate + NADPH + H+ (R00939, EC 1.5.1.3). Catalysed by dihydrofolate reductase: folA.

Further reactions
GTP => 2,5-Diamino-6-(5-phospho-D-ribosylamino)pyrimidin-4(3H)-one. GTP + 4 H2O <=> Formate + 2,5-Diamino-6-(5-phospho-D-ribosylamino)pyrimidin-4(3H)-one + 2 Orthophosphate (R00425, EC 3.5.4.25). Catalysed by 3,4-dihydroxy 2-butanone 4-phosphate synthase / GTP cyclohydrolase II: ribBA-1 (Kim5_CH01049), ribBA-2 (Kim5_PA00192).
7,8-Dihydroneopterin 3'-triphosphate => 6-Pyruvoyltetrahydropterin. 7,8-Dihydroneopterin 3'-triphosphate <=> 6-Pyruvoyltetrahydropterin + Triphosphate (R04286, EC 4.2.3.12). Catalysed by 6-pyruvoyltetrahydropterin/6-carboxytetrahydropterin synthase: queD.
7,8-Dihydroneopterin => 7,8-Dihydroxanthopterin. 7,8-Dihydroneopterin + Oxygen <=> 7,8-Dihydroxanthopterin + Formate + Glycolaldehyde (R11037, EC 1.13.11.81). Catalysed by 7,8-dihydroneopterin aldolase/epimerase/oxygenase: folB.
7,8-Dihydroneopterin <=> 7,8-Dihydromonapterin (R11073, EC 5.1.99.8). Catalysed by 7,8-dihydroneopterin aldolase/epimerase/oxygenase: folB.
Dihydrofolate <=> Folate. Dihydrofolate + NAD+ <=> Folate + NADH + H+ (R02235, EC 1.5.1.3). Catalysed by dihydrofolate reductase: folA.
Folate => Tetrahydrofolate. Tetrahydrofolate + 2 NAD+ <=> Folate + 2 NADH + 2 H+ (R00937, EC 1.5.1.3). Catalysed by dihydrofolate reductase: folA.
Tetrahydrofolate <=> THF-L-glutamate. ATP + Tetrahydrofolate + L-Glutamate <=> ADP + Orthophosphate + THF-L-glutamate (R00942, EC 6.3.2.17). Catalysed by dihydrofolate synthase / folylpolyglutamate synthase: folC.
Folate => Tetrahydrofolate. Tetrahydrofolate + 2 NADP+ <=> Folate + 2 NADPH + 2 H+ (R00940, EC 1.5.1.3). Catalysed by dihydrofolate reductase: folA.
Dihydrofolate <=> Folate. Dihydrofolate + NADP+ <=> Folate + NADPH + H+ (R02236, EC 1.5.1.3). Catalysed by dihydrofolate reductase: folA.
Tetrahydrobiopterin => 4a-Hydroxytetrahydrobiopterin. L-Phenylalanine + Tetrahydrobiopterin + Oxygen <=> L-Tyrosine + 4a-Hydroxytetrahydrobiopterin (R07211, EC 1.14.16.1). Catalysed by phenylalanine-4-hydroxylase: phhA (Kim5_CH01881).
4a-Hydroxytetrahydrobiopterin => Dihydrobiopterin. 4a-Hydroxytetrahydrobiopterin <=> Dihydrobiopterin + H2O (R04734, EC 4.2.1.96). Catalysed by 4a-hydroxytetrahydrobiopterin dehydratase: Kim5_CH04298.
7,8-Dihydrobiopterin => Tetrahydrobiopterin. Tetrahydrobiopterin + NADP+ <=> 7,8-Dihydrobiopterin + NADPH + H+ (R11765, EC 1.5.1.3). Catalysed by dihydrofolate reductase: folA.
Molybdoenzyme molybdenum cofactor => Guanylyl molybdenum cofactor. Molybdoenzyme molybdenum cofactor + GTP <=> Guanylyl molybdenum cofactor + Diphosphate (R11581, EC 2.7.7.77). Catalysed by molybdenum cofactor guanylyltransferase: mobA (Kim5_CH02533).
Molybdoenzyme molybdenum cofactor => Cytidylyl molybdenum cofactor. Molybdoenzyme molybdenum cofactor + CTP <=> Cytidylyl molybdenum cofactor + Diphosphate (R11582, EC 2.7.7.76). Catalysed by molybdenum cofactor cytidylyltransferase: Kim5_PB00092.
Chorismate => 4-Amino-4-deoxychorismate. Chorismate + L-Glutamine <=> 4-Amino-4-deoxychorismate + L-Glutamate (R01716, EC 2.6.1.85). Catalysed by para-aminobenzoate synthetase component I: Kim5_CH03893.
4-Amino-4-deoxychorismate => 4-Aminobenzoate. 4-Amino-4-deoxychorismate <=> 4-Aminobenzoate + Pyruvate (R05553, EC 4.1.3.38). Catalysed by 4-amino-4-deoxychorismate lyase: Kim5_CH03894.
THF-polyglutamate <=> THF-polyglutamate. ATP + THF-polyglutamate(n) + L-Glutamate <=> ADP + Orthophosphate + THF-polyglutamate(n+1) (R04241, EC 6.3.2.17). Catalysed by dihydrofolate synthase / folylpolyglutamate synthase: folC.

Modules complete in this genome
Molybdenum cofactor biosynthesis, GTP => molybdenum cofactor (M00880)
PreQ1 biosynthesis, GTP => 7-Aminomethyl-7-deazaguanine (M00988)
